2-deoxy-D-ribose 1-phosphate degradation in Absicoccus porci

Class: Carbohydrate degradation. Proteins placed by automatic annotation (unreviewed entries).

Sub-pathway: D-glyceraldehyde 3-phosphate and acetaldehyde from 2-deoxy-alpha-D-ribose 1-phosphate
Step 2 of 2: deoxyribose-phosphate aldolase (EC 4.1.2.4). Genes: deoC (EDX97_11315, A0A3N0HW71), deoC (EDX97_07525, A0A3N0I0S4)
  2-deoxy-D-ribose 5-phosphate = D-glyceraldehyde 3-phosphate + acetaldehyde [RHEA:12821]
